Photosynthesis > photophosphorylation > photosystem I > PS-I complex > component PsaG
Triticum dicoccoides, MapMan bin assignment (PLAZA 5.0)

Identifier: 1.1.4.2.7
Parent bin: Photosynthesis > photophosphorylation > photosystem I > PS-I complex

Genes assigned to this bin (2):
- LOC119310618 (photosystem I reaction center subunit V, chloroplastic)
- LOC119301970 (photosystem I reaction center subunit V, chloroplastic-like)
